L-threonine biosynthesis in Lichenibacterium ramalinae

Class: Amino-acid biosynthesis. Proteins placed by automatic annotation (unreviewed entries).

Sub-pathway: L-threonine from L-aspartate
Step 1 of 5: aspartate kinase (EC 2.7.2.4). Genes: D3272_19065 (A0A4Q2RAW1)
  L-aspartate + ATP = 4-phospho-L-aspartate + ADP [RHEA:23776]
Step 2 of 5: aspartate-semialdehyde dehydrogenase (EC 1.2.1.11). Genes: asd (D3272_12465, A0A4Q2RBN4)
  L-aspartate 4-semialdehyde + phosphate + NADP(+) = 4-phospho-L-aspartate + NADPH + H(+) [RHEA:24284]
Step 4 of 5: homoserine kinase (EC 2.7.1.39). Genes: thrB (D3272_06465, A0A4Q2RFB2)
  L-homoserine + ATP = O-phospho-L-homoserine + ADP + H(+) [RHEA:13985]
Step 5 of 5: threonine synthase (EC 4.2.3.1). Genes: D3272_04085 (A0A4Q2RGA2)
  O-phospho-L-homoserine + H2O = L-threonine + phosphate [RHEA:10840]

Not placed at a step:
Other members. Genes: D3272_09330 (A0A4Q2RGU6)
